One subsystem of EMBL GEMs Comamonas terrae NBRC 106524, a genome-scale metabolic model of Comamonas terrae NBRC 106524: 3 reactions and 2 genes.
The model file names no subsystems; reactions are grouped by the subsystem or pathway that their identifiers have in BiGG, VMH, KEGG or MetaCyc, so a group may be only a fragment of its pathway.

1. GLYCL 2, EC 2.1.2.10
   CO2 + 5,10-Methylenetetrahydrofolate + NADH + Ammonium → Glycine + NAD+ + 5,6,7,8-Tetrahydrofolate  (cytosol)
   Genes: WP_066478698.1

2. Nitric oxide dioxygenase, EC 1.14.12.17
   NADH + 2 Nitric oxide + 2 O2 → H+ + NAD+ + 2 Nitrate  (cytosol)
   Genes: WP_066475723.1

3. Nitric oxide dioxygenase, EC 1.14.12.17
   NADPH + 2 Nitric oxide + 2 O2 → H+ + NADP+ + 2 Nitrate  (cytosol)
   Genes: WP_066475723.1

Genes: WP_066478698.1, WP_066475723.1

Subsystem: Nitrogen metabolism